Propanoyl-CoA degradation in Delftia lacustris

Class: Metabolic intermediate metabolism. Proteins placed by automatic annotation (unreviewed entries).

Sub-pathway: succinyl-CoA from propanoyl-CoA
Step 1 of 3: propionyl-CoA carboxylase (EC 6.4.1.3). Genes: I6G47_05380 (A0A7T2YV39)
  propanoyl-CoA + hydrogencarbonate + ATP = (S)-methylmalonyl-CoA + ADP + phosphate + H(+) [RHEA:23720]
